Protein modification > acetylation > NatA N-terminal acetylase complex > catalytic component NAA10
Brassica oleracea, MapMan bin assignment (PLAZA 5.0)

Identifier: 18.2.1.1
Parent bin: Protein modification > acetylation > NatA N-terminal acetylase complex

Genes assigned to this bin (2):
- BolC9t59169H
- BolC2t06589H
